Purine nucleoside salvage in Clostridium scatologenes

Class: Purine metabolism. Proteins placed by automatic annotation (unreviewed entries).

Member: purine-nucleoside phosphorylase (EC 2.4.2.1). Genes: CSCA_4568 (A0A0E3K446)
  a purine 2'-deoxy-D-ribonucleoside + phosphate = a purine nucleobase + 2-deoxy-alpha-D-ribose 1-phosphate [RHEA:36431]
